LMBR1: predicted functional interactions
Reactome functional interaction network. Organism: Homo sapiens.

- LMBR1 has a predicted functional interaction (classifier score) with CMTM5 (0.89).